L-histidine degradation I in Roseitalea porphyridii
Subsystem of Roseitalea-porphyridii (paromita98/RECONSTRUCTION-OF-GENOME-SCALE-METABOLIC-MODEL), a genome-scale metabolic model of Roseitalea porphyridii. It holds 3 reactions and 3 genes.

1. L-histidine ammonia-lyase (urocanate-forming), EC 4.3.1.3
   L-Histidine → NH3 + Urocanate  (cytosol)
   Genes: NZ_CP036532_1_17916_19439

2. 4,5-Dihydro-4-oxo-5-imidazolepropanoate hydro-lyase, EC 4.2.1.49
   H2O + Urocanate → H+ + 4-Imidazolone-5-propanoate  (cytosol)
   Genes: NZ_CP036532_1_19480_21144

3. 4-imidazolone-5-propanoate amidohydrolase, EC 3.5.2.7
   H2O + H+ + 4-Imidazolone-5-propanoate → N-Formimino-L-glutamate  (cytosol)
   Genes: NZ_CP036532_1_16712_17911